Glutathione biosynthesis in Sphingomonas lenta

Class: Sulfur metabolism. Proteins placed by automatic annotation (unreviewed entries).

Sub-pathway: glutathione from L-cysteine and L-glutamate
Step 2 of 2: glutathione synthase (EC 6.3.2.3). Genes: gshB (CKY28_05375, A0A2A2SIE7)
  gamma-L-glutamyl-L-cysteine + glycine + ATP = glutathione + ADP + phosphate + H(+) [RHEA:13557]
